Fatty acid biosynthesis in Methanothermobacter marburgensis str. Marburg
Subsystem of KBase model GCF_000145295.1, a genome-scale metabolic model of Methanothermobacter marburgensis str. Marburg. It holds 7 reactions and 1 gene.
The model file names no subsystems; reactions are grouped by the subsystem or pathway that their identifiers have in BiGG, VMH, KEGG or MetaCyc, so a group may be only a fragment of its pathway.

reaction | equation | compartment | EC | gene rule | PMID
rxn09450_c0: fatty-acid--CoA ligase (hexadecenoate), peroxisomal | ATP + CoA + hexadecenoate => PPi + AMP + Hexadecenoyl-CoA | cytosol | - | MTBMA_RS05080 | -
rxn00947_c0: Palmitate:CoA ligase (AMP-forming) | ATP + CoA + Palmitate => PPi + AMP + H+ + Palmitoyl-CoA | cytosol | 6.2.1.3 | MTBMA_RS05080 | -
rxn09451_c0: fatty-acid--CoA ligase (tetradecenoate), peroxisomal | PPi + AMP + Tetradecenoyl-CoA => ATP + CoA + tetradecenoate | cytosol | - | - | -
rxn08766_c0: FabH | CoA + CO2 + Acetoacetyl-ACP => Acetyl-CoA + Malonyl-acyl-carrierprotein- | cytosol | 2.3.1.180 | - | -
rxn09428_c0: fatty-acyl-ACP synthase (n-C18:0ACP), mitochondrial | 2 NADPH + 2 H+ + Malonyl-acyl-carrierprotein- + Palmitoyl-ACP => H2O + 2 NADP + CO2 + ACP + Octadecanoyl-ACP | cytosol | - | - | -
rxn09430_c0: fatty-acyl-ACP synthase (n-C16:1ACP), mitochondrial | 3 H2O + 3 NADP + CO2 + ACP + Hexadecenoyl-ACP => 3 NADPH + O2 + 2 H+ + Myristoyl-ACP + Malonyl-acyl-carrierprotein- | cytosol | - | - | -
rxn09436_c0: fatty-acyl-ACP synthase (n-C14:0ACP), mitochondrial | H2O + 2 NADP + CO2 + Myristoyl-ACP + ACP => 2 NADPH + 2 H+ + Dodecanoyl-ACP + Malonyl-acyl-carrierprotein- | cytosol | - | - | -